Organism: Xanthomonas graminis pv. arrhenatheri LMG 727. Proteins placed by automatic annotation (unreviewed entries).

Sub-pathway: 5-phospho-alpha-D-ribose 1-diphosphate from D-ribose 5-phosphate (route I)
Step 1 of 1: ribose-phosphate diphosphokinase (EC 2.7.6.1). Genes: prs (XTALMG727_3222, A0A0K2ZYX1)
  D-ribose 5-phosphate + ATP = 5-phospho-alpha-D-ribose 1-diphosphate + AMP + H(+) [RHEA:15609]

Pathway: 5-phospho-alpha-D-ribose 1-diphosphate biosynthesis (metabolic intermediate biosynthesis) in Xanthomonas graminis pv. arrhenatheri LMG 727.
